Sulfur metabolism - Fragaria vesca (woodland strawberry)
KEGG pathway fve00920
Organism: Fragaria vesca (woodland strawberry) (Eukaryotes > Plants > Eudicots > Rose family)
The steps and any description are KEGG's general ones. This genome's genes are matched to them by orthology.
Class: Metabolism > Energy metabolism

Sulfur is an essential element for life and the metabolism of organic sulfur compounds plays an important role in the global sulfur cycle. Sulfur occurs in various oxidation states ranging from +6 in sulfate to -2 in sulfide (H2S). Sulfate reduction can occur in both an energy consuming assimilatory pathway and an energy producing dissimilatory pathway. The assimilatory pathway, which is found in a wide range of organisms, produces reduced sulfur compounds for the biosynthesis of S-containing amino acids and does not lead to direct excretion of sulfide. In the dissimilatory pathway, which is restricted to obligatory anaerobic bacterial and archaeal lineages, sulfate (or sulfur) is the terminal electron acceptor of the respiratory chain producing large quantities of inorganic sulfide. Both pathways start from the activation of sulfate by reaction with ATP to form adenylyl sulfate (APS). In the assimilatory pathway APS is converted to 3'-phosphoadenylyl sulfate (PAPS) and then reduced to sulfite, and sulfite is further reduced to sulfide by the assimilatory sulfite reductase. In the dissimilatory pathway APS is directly reduced to sulfite, and sulfite is further reduced to sulfide by the dissimilatory sulfite reductase. The capacity for oxidation of sulfur is quite widespread among bacteria and archaea, comprising phototrophs and chemolithoautotrophs. The SOX (sulfur-oxidation) system is a well-known sulfur oxidation pathway and is found in both photosynthetic and non-photosynthetic sulfur-oxidizing bacteria. Green sulfur bacteria and purple sulfur bacteria carry out anoxygenic photosynthesis with reduced sulfur compounds such as sulfide and elemental sulfur, as well as thiosulfate (in some species with the SOX system), as the electron donor for photoautotrophic growth. In some chemolithoautotrophic sulfur oxidizers (such as Thiobacillus denitrificans), it has been suggested that dissimilatory sulfur reduction enzymes operate in the reverse direction, forming a sulfur oxidation pathway from sulfite to APS and then to sulfate.

## Assimilatory sulfate reduction, plants, sulfate => H2S (module M00987, complete in this genome)
Step 1: Sulfate <=> Adenylyl sulfate. ATP + Sulfate <=> Diphosphate + Adenylyl sulfate (R00529, EC 2.7.7.4). Catalysed by 3'-phosphoadenosine 5'-phosphosulfate synthase: 101312798, 101302154.
Step 2: Adenylyl sulfate => Sulfite. AMP + Sulfite + Glutathione disulfide <=> Adenylyl sulfate + 2 Glutathione (R05717, EC 1.8.4.9). Catalysed by adenylyl-sulfate reductase (glutathione): 101296464.
Step 3: Sulfite <=> Hydrogen sulfide. Hydrogen sulfide + 6 Oxidized ferredoxin + 3 H2O <=> Sulfite + 6 Reduced ferredoxin + 6 H+ (R00859, EC 1.8.7.1). Catalysed by sulfite reductase (ferredoxin): 101293064.

## Cysteine biosynthesis, serine => cysteine (module M00021, complete in this genome)
Step 1: L-Serine => O-Acetyl-L-serine. L-Serine + Acetyl-CoA <=> O-Acetyl-L-serine + CoA (R00586, EC 2.3.1.30). Catalysed by serine O-acetyltransferase: 101292370, 101314983, 101303156.
Step 2: O-Acetyl-L-serine + Hydrogen sulfide => L-Cysteine. O-Acetyl-L-serine + Hydrogen sulfide <=> L-Cysteine + Acetate (R00897, EC 2.5.1.47). Catalysed by cysteine synthase: 101295011, 101291252, 101304383, 101290963, 101291539, 101291839, 101314147; L-3-cyanoalanine synthase/ cysteine synthase: 101292050.

## Further reactions
- Adenylyl sulfate => 3'-Phosphoadenylyl sulfate. ATP + Adenylyl sulfate <=> ADP + 3'-Phosphoadenylyl sulfate (R00509, EC 2.7.1.25). Catalysed by adenylylsulfate kinase: 101309199, 101293940, 101312384; 3'-phosphoadenosine 5'-phosphosulfate synthase: 101312798, 101302154.
- Sulfate <=> Adenylyl sulfate. ADP + Sulfate <=> Orthophosphate + Adenylyl sulfate (R00530, EC 2.7.7.5). Catalysed by sulfate adenylyltransferase (ADP) / adenylylsulfatase: 101305557.
- Adenylyl sulfate => Sulfate. Adenylyl sulfate + H2O <=> AMP + Sulfate (R00531, EC 3.6.2.1). Catalysed by sulfate adenylyltransferase (ADP) / adenylylsulfatase: 101305557.
- 3'-Phosphoadenylyl sulfate => Adenylyl sulfate. 3'-Phosphoadenylyl sulfate + H2O <=> Adenylyl sulfate + Orthophosphate (R00508, EC 3.1.3.7). Catalysed by 3'(2'), 5'-bisphosphate nucleotidase: 101291212, 101298775, 101299277; 3'(2'), 5'-bisphosphate nucleotidase / inositol polyphosphate 1-phosphatase: 101292053.
- Sulfite => Sulfate. Sulfite + Oxygen + H2O <=> Sulfate + Hydrogen peroxide (R00533, EC 1.8.3.1). Catalysed by sulfite oxidase: 101290785, 101302616.
- S-Sulfanylglutathione => Sulfite. S-Sulfanylglutathione + Oxygen + H2O <=> Glutathione + Sulfite (R08678, EC 1.13.11.18). Catalysed by sulfur dioxygenase: 101313434.
- Methanethiol => Hydrogen sulfide. Methanethiol + Oxygen + H2O <=> Hydrogen sulfide + Formaldehyde + Hydrogen peroxide (R01851, EC 1.8.3.4). Catalysed by methanethiol oxidase: 101305933.
- Thiosulfate => Sulfite. Thiosulfate + Cyanide ion <=> Sulfite + Thiocyanate (R01931, EC 2.8.1.1). Catalysed by thiosulfate/3-mercaptopyruvate sulfurtransferase: 101309665.

## Modules complete in this genome
- Cysteine biosynthesis, serine => cysteine (M00021)
- Assimilatory sulfate reduction, plants, sulfate => H2S (M00987)
